Phosphatidylinositol phosphate biosynthesis in Cellulosimicrobium funkei

Class: Phospholipid metabolism. Proteins placed by automatic annotation (unreviewed entries).

Member. Genes: FB00_19645 (A0A0H2KYN2), E1O70_05285 (A0A4Y8R589)
  a CDP-1,2-diacyl-sn-glycerol + 1D-myo-inositol 3-phosphate = a 1,2-diacyl-sn-glycero-3-phospho-(1D-myo-inositol-3-phosphate) + CMP + H(+) [RHEA:60504]
  1,2-di-(9Z-octadecenoyl)-sn-glycero-3-cytidine-5'-diphosphate + 1D-myo-inositol 3-phosphate = 1,2-di-(9Z-octadecenoyl)-sn-glycero-3-phospho-(1D-myo-inositol-3-phosphate) + CMP + H(+) [RHEA:61216]
